Pathway: Glycerophospholipid metabolism - Asticcacaulis sp. ZE23SCel15
KEGG pathway asti00564
Organism: Asticcacaulis sp. ZE23SCel15 (Prokaryotes > Bacteria > Alphaproteobacteria > Asticcacaulis)
Projected from a reference pathway through KEGG orthologs, so not all of it need apply to this organism.
Class: Metabolism > Lipid metabolism

Reactions:
Phosphatidate => CDP-diacylglycerol. CTP + Phosphatidate <=> Diphosphate + CDP-diacylglycerol (R01799, EC 2.7.7.41). Catalysed by phosphatidate cytidylyltransferase: Q1W73_14040.
Phosphatidylcholine => Choline phosphate + 1,2-Diacyl-sn-glycerol. Phosphatidylcholine + H2O <=> 1,2-Diacyl-sn-glycerol + Choline phosphate (R01312, EC 3.1.4.3). Catalysed by phospholipase C: Q1W73_05895, Q1W73_17195.
sn-Glycero-3-phosphocholine => sn-Glycerol 3-phosphate + Choline. sn-Glycero-3-phosphocholine + H2O <=> Choline + sn-Glycerol 3-phosphate (R01030, EC 3.1.4.46). Catalysed by glycerophosphoryl diester phosphodiesterase: Q1W73_02220.
sn-Glycerol 3-phosphate <=> Glycerone phosphate. sn-Glycerol 3-phosphate + NAD+ <=> Glycerone phosphate + NADH + H+ (R00842, EC 1.1.1.94). Catalysed by glycerol-3-phosphate dehydrogenase (NAD(P)+): Q1W73_02185.
1-Acyl-sn-glycerol 3-phosphate => Phosphatidate. Phosphatidate + CoA <=> 1-Acyl-sn-glycerol 3-phosphate + Acyl-CoA (R02241, EC 2.3.1.51). Catalysed by 1-acyl-sn-glycerol-3-phosphate acyltransferase: Q1W73_00195, Q1W73_12090.
sn-Glycerol 3-phosphate <=> Glycerone phosphate. sn-Glycerol 3-phosphate + NADP+ <=> Glycerone phosphate + NADPH + H+ (R00844, EC 1.1.1.94). Catalysed by glycerol-3-phosphate dehydrogenase (NAD(P)+): Q1W73_02185.
sn-Glycerol 3-phosphate => 1-Acyl-sn-glycerol 3-phosphate. Acyl phosphate + sn-Glycerol 3-phosphate <=> 1-Acyl-sn-glycerol 3-phosphate + Orthophosphate (R12241, EC 2.3.1.275). Catalysed by acyl phosphate:glycerol-3-phosphate acyltransferase: plsY (Q1W73_16745).
Phosphatidylethanolamine => Ethanolamine phosphate + 1,2-Diacyl-sn-glycerol. Phosphatidylethanolamine + H2O <=> 1,2-Diacyl-sn-glycerol + Ethanolamine phosphate (R02052, EC 3.1.4.3). Catalysed by phospholipase C: Q1W73_05895, Q1W73_17195.
sn-Glycero-3-phosphoethanolamine => Ethanolamine + sn-Glycerol 3-phosphate. sn-Glycero-3-phosphoethanolamine + H2O <=> Ethanolamine + sn-Glycerol 3-phosphate (R01470, EC 3.1.4.46). Catalysed by glycerophosphoryl diester phosphodiesterase: Q1W73_02220.
2-Acyl-sn-glycero-3-phosphoethanolamine => Phosphatidylethanolamine. Acyl-[acyl-carrier protein] + 2-Acyl-sn-glycero-3-phosphoethanolamine <=> Acyl-carrier protein + Phosphatidylethanolamine (R04864, EC 2.3.1.40). Catalysed by acyl-[acyl-carrier-protein]-phospholipid O-acyltransferase / long-chain-fatty-acid--[acyl-carrier-protein] ligase: Q1W73_13345.
CDP-diacylglycerol => Phosphatidylglycerophosphate. CDP-diacylglycerol + sn-Glycerol 3-phosphate <=> CMP + Phosphatidylglycerophosphate (R01801, EC 2.7.8.5). Catalysed by CDP-diacylglycerol---glycerol-3-phosphate 3-phosphatidyltransferase: pgsA (Q1W73_08775).
Phosphatidylglycerol => 1,2-Diacyl-sn-glycerol + 1,2-Diacyl-sn-glycerol. Phosphatidylglycerol + H2O <=> 1,2-Diacyl-sn-glycerol + sn-Glycerol 3-phosphate (R02027, EC 3.1.4.3). Catalysed by phospholipase C: Q1W73_05895, Q1W73_17195.
Phosphatidylglycerol => Cardiolipin. 2 Phosphatidylglycerol <=> Cardiolipin + Glycerol (R07390, EC 2.7.8.-). Catalysed by cardiolipin synthase A/B: Q1W73_05595.

Other genes on the map:
Q1W73_00610: alpha/beta hydrolase [K01048; EC 3.1.1.5]
Q1W73_13340: alpha/beta fold hydrolase [K01048; EC 3.1.1.5]
